DNA replication in Macaca nemestrina

Class: Genetic information processing. Proteins placed by automatic annotation (unreviewed entries).

Member: ribonucleoside-diphosphate reductase (EC 1.17.4.1). Genes: ENSMNEG00000035022.1 (A0A2K6CGH0)
  a 2'-deoxyribonucleoside 5'-diphosphate + [thioredoxin]-disulfide + H2O = a ribonucleoside 5'-diphosphate + [thioredoxin]-dithiol [RHEA:23252]
